Clusters of the STRING functional association network
Organism: Leuconostoc mesenteroides
Each line gives the genes, then the name.

xpsE, epsF, APE76218.1, APE76219.1, APE76221.1 -> Prokaryotic N-terminal methylation motif, and Secretion
mfd_1, APE76031.1, smf, APE77135.1, comEA -> Horizontal gene transfer, and Double-strand break repair
rpsL, rpsG, fus, rplC, rplD, rplW, rplB, rpsS, rplV, rpsC, rplP, rpmC, rpsQ, rplN, rplX, rplE, rpsH, rplF, rplR, rpmD, rplO, infA, rpmJ, rpsM, rpsK, rpoA, rplQ, rplM, rplK, rplA, rplJ, rplL, rpsB, APE76922.1, rpsN2, rpsO, rpsD -> Structural constituent of ribosome
ylbL, coaD, rsmD, APE77140.1, pepA -> Mixed, incl. Coenzyme A biosynthesis, and Protein catabolic process
rpsG, fus, rplC, rplB, rplV, rplP, rpmC, rplN, rplX, rplE, rplF, rplR, rpmD, rplO, infA, rpmJ, rpsM, rpsK, rpoA, rplQ, rplM, rplK, rplA, rplJ, rplL -> Ribosome
rsmC, APE76057.1, recR, APE76059.1, tmk, APE76061.1, rsmI, APE76064.1, APE76066.1, spsB_1, corA, APE77479.1, spsB_2 -> Mixed, incl. Signal peptide processing, and Thymidylate kinase
recR, tmk, APE76061.1, rsmI, APE76064.1 -> Mixed, incl. Thymidylate kinase, and Thiolester hydrolase activity
rplC, rplV, rpmC, rplX, rplE, rplR, rpmD, rplO, rplM, rplK, rplA, rplJ, rplL -> Mixed, incl. Large ribosomal subunit, and Large ribosomal subunit rRNA binding
rodA, ddl, APE76071.1, lytE_1, APE77495.1, lytE_2, femA, penA, aseR, sdpI, lytR_1, dacA_1, alr_1, murA2, murF, fmtA, lytG_1, lytG_2, mreB_2, mreC, mscL, ripA, APE76376.1, ponA_1, murC, murE, cfa, ponA_2, lytC, APE76857.1, divIVA, APE77044.1, APE77045.1, sepF, ftsZ, ftsA, divIB, murG, murD, mraY, pbpX, ftsL, rsmH, mraZ, APE77057.1, APE77058.1, ftsW, femX, APE77250.1, APE77251.1, alr_2, acpS, dltD, dltC, dltB, dltA, APE77279.1, APE77318.1, alr_3, dacA_2 -> Mixed, incl. Regulation of cell shape, and Reproduction
rodA, APE76071.1, lytE_1, APE77495.1, lytE_2, femA, penA, aseR, sdpI, lytR_1, dacA_1, murA2, murF, lytG_1, lytG_2, mreB_2, mreC, ripA, ponA_1, murC, murE, ponA_2, lytC, APE76857.1, divIVA, APE77044.1, APE77045.1, sepF, ftsZ, ftsA, divIB, murG, murD, mraY, pbpX, ftsL, rsmH, mraZ, APE77057.1, APE77058.1, ftsW, femX, APE77250.1, APE77251.1, dacA_2 -> Peptidoglycan biosynthesis, and Cell division
rplV, rpmC, rplX, rplR, rpmD, rplJ -> Mixed, incl. Large ribosomal subunit, and Large ribosomal subunit rRNA binding
rodA, APE76071.1, lytE_1, APE77495.1, lytE_2, penA, dacA_1, murA2, murF, lytG_1, lytG_2, mreB_2, mreC, ripA, ponA_1, murC, murE, ponA_2, lytC, APE76857.1, divIVA, APE77044.1, APE77045.1, sepF, ftsZ, ftsA, divIB, murG, murD, mraY, pbpX, ftsL, rsmH, mraZ, APE77057.1, APE77058.1, ftsW, dacA_2 -> Mixed, incl. Cell division, and Carboxypeptidase activity
rodA, APE76071.1, penA, dacA_1, murA2, murF, mreB_2, mreC, ponA_1, murC, murE, ponA_2, divIVA, APE77044.1, APE77045.1, sepF, ftsZ, ftsA, divIB, murG, murD, mraY, pbpX, ftsL, rsmH, mraZ, ftsW, dacA_2 -> Cell division, and Carboxypeptidase activity
rodA, penA, murA2, murF, murC, murE, divIVA, APE77044.1, APE77045.1, sepF, ftsZ, ftsA, divIB, murG, murD, mraY, pbpX, ftsL, rsmH, mraZ, ftsW -> Cell division
rodA, penA, murA2, murF, murC, murE, divIB, murG, murD, mraY, pbpX, ftsW -> Peptidoglycan synthesis, and Cell cycle protein
murF, murC, divIB, murG, murD, mraY -> Peptidoglycan synthesis
APE77044.1, APE77045.1, sepF, ftsZ, ftsA -> Reproduction, and S4 RNA-binding domain
APE76071.1, dacA_1, ponA_1, ponA_2, dacA_2 -> Carboxypeptidase activity
lytE_1, APE77495.1, lytE_2, lytG_1, lytG_2, ripA -> Amidase activity, and Lysin motif
femA, lytR_1, femX, APE77250.1, APE77251.1 -> Aminoacyltransferase activity, and Mur ligase, central
ddl, alr_1, fmtA, alr_2, acpS, dltD, dltC, dltB, dltA, APE77279.1, alr_3 -> D-Alanine metabolism, and Lipoteichoic acid metabolic process
fmtA, dltD, dltC, dltB, dltA -> Lipoteichoic acid metabolic process
ddl, alr_1, alr_2, acpS, alr_3 -> Alanine metabolic process, and Carbamoyl-phosphate synthase L chain, ATP binding domain
ftsK, ARA02_07750, APE77217.1, rghR, APE77219.1 -> Mixed, incl. IrrE N-terminal-like domain, and Cro/C1-type helix-turn-helix domain
APE76072.1, APE76081.1, bioK_1, bioD1, fabZ_1, marR_1, fabH_1, acpP_1, APE76088.1, fabD, fabG_1, fabF, accB_1, fabZ_2, cfiB, accD, accA, fabH_2, acpP_2, gpsA, APE76353.1, fabG_3, fabG_4, plsC, yfiC, APE76791.1, plsY, dagK -> Fatty acid metabolism, and Glycerophospholipid metabolism
APE76072.1, fabZ_1, marR_1, fabH_1, acpP_1, APE76088.1, fabD, fabG_1, fabF, accB_1, fabZ_2, cfiB, accD, accA, fabH_2, acpP_2, APE76353.1, fabG_3, fabG_4 -> Fatty acid metabolism, and Acyl carrier activity
fabZ_1, fabH_1, APE76088.1, fabD, fabG_1, fabF, accB_1, fabZ_2, cfiB, accD, accA, fabH_2, fabG_3, fabG_4 -> Fatty acid metabolism
fabH_1, fabD, fabG_1, fabF, fabG_3 -> Thiolase-like, and Fatty acid metabolism
accB_1, cfiB, accD, accA, fabH_2 -> CoA carboxylase activity
gpsA, plsC, yfiC, APE76791.1, plsY, dagK -> Glycerophospholipid metabolism, and S-adenosylmethionine-dependent methyltransferase activity
dut, tadA, birA_1, fgs_1, thyA_1, APE76214.1, folD, birA_2, guaB_1, guaB_2, guaA, purD, fhs1, purE, purK, purC, yexA, purL, purF, purM, purN, fgs_2, dhfR, glyA, yqgN_1, kdsD, kdsA, ribD, ribE, ribBA_1, ribH, ygfU, pyrB, pyrC, carA_1, carB_1, pyrF, PYRDa, carB_2, carA_2, pyrR, hpt_2, purB, upp, purA, ung, exoA, gmk_1, nfrA2, tdk, APE77249.1, metF, mutY, pyrP, xpt -> Nucleoside monophosphate biosynthetic process, and Folic acid-containing compound metabolic process
dut, fgs_1, thyA_1, APE76214.1, folD, guaB_1, guaB_2, guaA, purD, fhs1, purE, purK, purC, yexA, purL, purF, purM, purN, fgs_2, dhfR, glyA, yqgN_1, ygfU, pyrB, pyrC, carA_1, carB_1, pyrF, PYRDa, carB_2, carA_2, pyrR, hpt_2, purB, upp, purA, gmk_1, tdk, APE77249.1, metF, pyrP, xpt -> Nucleoside monophosphate biosynthetic process, and Folic acid-containing compound metabolic process
guaB_1, guaB_2, guaA, purD, purE, purK, purC, yexA, purL, purF, purM, purN, ygfU, pyrB, pyrC, carA_1, carB_1, pyrF, PYRDa, carB_2, carA_2, pyrR, hpt_2, purB, upp, purA, gmk_1, APE77249.1, pyrP, xpt -> Ribonucleoside monophosphate metabolic process
guaB_1, guaB_2, guaA, purD, purE, purK, purC, yexA, purL, purF, purM, purN, hpt_2, purB, purA, gmk_1, APE77249.1, xpt -> Purine nucleoside monophosphate metabolic process
purD, purE, purK, purC, yexA, purL, purF, purM, purN, purB -> De novo IMP biosynthetic process
purD, purL, purF, purM, purN -> De novo IMP biosynthetic process
guaB_1, guaB_2, guaA, hpt_2, purA -> GMP biosynthetic process, and GMP reductase complex
pyrB, pyrC, carA_1, carB_1, pyrF, PYRDa, carB_2, carA_2, pyrR, pyrP -> De novo UMP biosynthetic process
pyrC, pyrF, PYRDa, pyrR, pyrP -> De novo UMP biosynthetic process, and Uracil phosphoribosyltransferase activity
pyrB, carA_1, carB_1, carB_2, carA_2 -> Carbamoyl-phosphate synthase (glutamine-hydrolyzing) activity
